EMBL GEMs Lactobacillus aviarius subsp aviarius DSM 20655: Transport
Organism: Lactobacillus aviarius subsp aviarius DSM 20655
62 reactions and 30 genes.
The model file names no subsystems; reactions are grouped by the subsystem or pathway that their identifiers have in BiGG, VMH, KEGG or MetaCyc, so a group may be only a fragment of its pathway.

reaction | equation | compartment | EC | gene rule | PMID
2HXMPt6: 2  hydroxymethyl phenol transport inout via proton symport | H+ [extracellular space] + 2 Hydroxymethyl phenol [extracellular space] <-> H+ [cytosol] + 2 Hydroxymethyl phenol [cytosol] | several | - | - | -
2PGLYCt6: 2 Phosphoglycolate transport inout via proton symport | H+ [extracellular space] + 2-Phosphoglycolate [extracellular space] <-> 2-Phosphoglycolate [cytosol] + H+ [cytosol] | several | - | - | -
6PGCt6: 6 Phospho D gluconate transport inout via proton symport | H+ [extracellular space] + 6-Phospho-D-gluconate [extracellular space] <-> 6-Phospho-D-gluconate [cytosol] + H+ [cytosol] | several | - | - | -
ABZtex: 4 aminobenzoate extracellular to cytosol | 4-Aminobenzoate [extracellular space] <-> 4-Aminobenzoate [cytosol] | several | - | - | -
AGMPTRCtpp: Agmatine/putrescine antiporter (periplasm) | Putrescine [cytosol] + Agmatine [periplasm] <-> Agmatine [cytosol] + Putrescine [periplasm] | several | - | WP_057827133.1 | -
ARBTpts: Arbutin transport via PEPPyr PTS | Phosphoenolpyruvate [cytosol] + Arbutin [extracellular space] -> Arbutin 6-phosphate [cytosol] + Pyruvate [cytosol] | several | - | WP_057826730.1 and WP_057826731.1 and WP_057826963.1 | -
ASPt2r: L aspartate reversible transport via proton symport | L-Aspartate [extracellular space] + H+ [extracellular space] <-> L-Aspartate [cytosol] + H+ [cytosol] | several | - | - | -
CAt4: Calcium transport inout via proton antiporter | Calcium [cytosol] + H+ [extracellular space] <-> H+ [cytosol] + Calcium [extracellular space] | several | - | - | -
CELLBpts_1: Cellobiose transport via PEP:Pyr PTS | Phosphoenolpyruvate [cytosol] + Cellobiose [extracellular space] -> Pyruvate [periplasm] + 6pgg c [cytosol] | several | - | WP_057827121.1 | -
COabc: Cobalt transport via ABC system | ATP [cytosol] + H2O [cytosol] + Co2+ [extracellular space] -> ADP [cytosol] + Co2+ [cytosol] + H+ [cytosol] + Phosphate [cytosol] | several | - | WP_057826653.1 and WP_057826654.1 and WP_057826655.1 | -
COAt | CoA [extracellular space] <-> CoA [cytosol] | several | - | - | -
CSNt2: Cytosine transport in via proton symport | Cytosine [extracellular space] + H+ [extracellular space] -> Cytosine [cytosol] + H+ [cytosol] | several | - | WP_057827095.1 | -
Cut1: Copper export via ATPase | ATP [cytosol] + Cu2+ [cytosol] + H2O [cytosol] -> ADP [cytosol] + H+ [cytosol] + Phosphate [cytosol] + Cu2+ [extracellular space] | several | 3.6.3.4 | WP_057827132.1 | -
CYSTabc: L cystine transport via ABC system | ATP [cytosol] + H2O [cytosol] + L-Cystathionine [extracellular space] -> ADP [cytosol] + L-Cystathionine [cytosol] + H+ [cytosol] + Phosphate [cytosol] | several | - | - | -
DALAt2r: D-alanine transport via proton symport | D-Alanine [extracellular space] + H+ [extracellular space] <-> D-Alanine [cytosol] + H+ [cytosol] | several | - | WP_057827165.1 or WP_057828050.1 | -
DDCAt2pp: Dodecanoate transport via proton symport | Dodecanoate (n-C12:0) [periplasm] + H+ [periplasm] -> Dodecanoate (n-C12:0) [cytosol] + H+ [cytosol] | several | - | - | -
DEXTRINt2: Dextrin transport in via proton symport | H+ [extracellular space] + Dextrin [extracellular space] -> H+ [cytosol] + Dextrin [cytosol] | several | - | - | -
DIPEPabc15: Dipeptide transport via ABC system  cgly | ATP [cytosol] + H2O [cytosol] + Cys-Gly [extracellular space] -> ADP [cytosol] + Cys-Gly [cytosol] + H+ [cytosol] + Phosphate [cytosol] | several | - | - | -
DSERt2: D-serine transport via proton symport | H+ [extracellular space] + D-Serine [extracellular space] <-> H+ [cytosol] + D-Serine [cytosol] | several | - | WP_057827165.1 or WP_057828050.1 | -
FE2abc: Iron (II) transport via ABC system | ATP [cytosol] + H2O [cytosol] + Fe2+ [extracellular space] -> ADP [cytosol] + Fe2+ [cytosol] + H+ [cytosol] + Phosphate [cytosol] | several | - | WP_057827012.1 | -
FOLt: Folate transport via proton simport | H+ [extracellular space] + Folate [extracellular space] <-> H+ [cytosol] + Folate [cytosol] | several | - | - | -
FRUpts: D-fructose transport via PEP:Pyr PTS | Phosphoenolpyruvate [cytosol] + D-Fructose [extracellular space] -> D-Fructose 1-phosphate [cytosol] + Pyruvate [cytosol] | several | - | WP_057827588.1 or (WP_057826730.1 and WP_057826731.1 and WP_057827588.1) | -
GALTpts: Galactitol transport via PEP:Pyr PTS | Phosphoenolpyruvate [cytosol] + Galactitol [extracellular space] -> Galactitol 1-phosphate [cytosol] + Pyruvate [cytosol] | several | - | - | -
GLCURt2r: D-glucuronate transport via proton symport, reversible | D-Glucuronate [extracellular space] + H+ [extracellular space] <-> D-Glucuronate [cytosol] + H+ [cytosol] | several | - | - | -
GLUabc: L-glutamate transport via ABC system | ATP [cytosol] + H2O [cytosol] + L-Glutamate [extracellular space] -> ADP [cytosol] + L-Glutamate [cytosol] + H+ [cytosol] + Phosphate [cytosol] | several | 3.6.3.21 | WP_057826596.1 and WP_057827029.1 | -
GLYCt1: Glycerol transport via uniport (facilitated diffusion) | Glycerol [extracellular space] -> Glycerol [cytosol] | several | - | WP_057827173.1 | -
HDCAt2pp: Hexadecanoate transport via proton symport | H+ [periplasm] + Hexadecanoate (n-C16:0) [periplasm] -> H+ [cytosol] + Hexadecanoate (n-C16:0) [cytosol] | several | - | - | -
HISabc: L-histidine transport via ABC system | ATP [cytosol] + H2O [cytosol] + L-Histidine [extracellular space] -> ADP [cytosol] + H+ [cytosol] + L-Histidine [cytosol] + Phosphate [cytosol] | several | 3.6.3.21 | - | -
HPACt2r: Ydroxyphenylacetate transport in via proton symporter | H+ [extracellular space] + 4-Hydroxyphenylacetate [extracellular space] <-> H+ [cytosol] + 4-Hydroxyphenylacetate [cytosol] | several | - | - | -
HQNt6: Hydroquinone transport inout via proton symport | H+ [extracellular space] + Hydroquinone [extracellular space] <-> H+ [cytosol] + Hydroquinone [cytosol] | several | - | - | -
ILEt2r: L isoleucine reversible transport via proton symport | H+ [extracellular space] + L-Isoleucine [extracellular space] <-> H+ [cytosol] + L-Isoleucine [cytosol] | several | - | - | -
INSTt2: Inositol transport in via proton symport | H+ [extracellular space] + Myo-Inositol [extracellular space] <-> H+ [cytosol] + Myo-Inositol [cytosol] | several | - | - | -
LEUt2r: L leucine reversible transport via proton symport | H+ [extracellular space] + L-Leucine [extracellular space] <-> H+ [cytosol] + L-Leucine [cytosol] | several | - | - | -
MALTabc: Maltose transport via ABC system | ATP [cytosol] + H2O [cytosol] + Maltose [extracellular space] -> ADP [cytosol] + H+ [cytosol] + Maltose [cytosol] + Phosphate [cytosol] | several | 3.6.3.19 | WP_057827255.1 and WP_057827256.1 and WP_057827257.1 | -
MALTHPabc | ATP [cytosol] + H2O [cytosol] + Maltoheptaose [extracellular space] -> ADP [cytosol] + H+ [cytosol] + Maltoheptaose [cytosol] + Phosphate [cytosol] | several | - | - | -
METabc: L-methionine transport via ABC system | ATP [cytosol] + H2O [cytosol] + L-Methionine [extracellular space] -> ADP [cytosol] + H+ [cytosol] + L-Methionine [cytosol] + Phosphate [cytosol] | several | - | - | -
MG2abc: Magnesium transport via ABC system | ATP [cytosol] + H2O [cytosol] + Magnesium [extracellular space] -> ADP [cytosol] + H+ [cytosol] + Magnesium [cytosol] + Phosphate [cytosol] | several | 3.6.3.2 | WP_057826597.1 | -
MNt2: Manganese transport in via proton symport | H+ [extracellular space] + Mn2+ [extracellular space] -> H+ [cytosol] + Mn2+ [cytosol] | several | - | WP_057827233.1 | -
OCDCAt2pp: Octadecanoate transport via proton symport | H+ [periplasm] + Octadecanoate (n-C18:0) [periplasm] -> H+ [cytosol] + Octadecanoate (n-C18:0) [cytosol] | several | - | - | -
OCDCEAt2pp: Octadecenoate transport via proton symport | H+ [periplasm] + Octadecenoate (n-C18:1) [periplasm] -> H+ [cytosol] + Octadecenoate (n-C18:1) [cytosol] | several | - | - | -
PDIMAT: Pdima translocase | Phthiocerol dimycocerosate A (Mtb) [cytosol] -> Phthiocerol dimycocerosate A (Mtb) [extracellular space] | several | - | - | -
PHEt2r: L phenylalanine reversible transport via proton symport | H+ [extracellular space] + L-Phenylalanine [extracellular space] <-> H+ [cytosol] + L-Phenylalanine [cytosol] | several | - | - | -
PIabc: Phosphate transport via ABC system | ATP [cytosol] + H2O [cytosol] + Phosphate [extracellular space] -> ADP [cytosol] + H+ [cytosol] + 2 Phosphate [cytosol] | several | 3.6.3.27 | WP_057827188.1 | -
RAFFINt2: Raffinose transport in via proton symport | H+ [extracellular space] + Raffinose [extracellular space] -> H+ [cytosol] + Raffinose [cytosol] | several | - | - | -
RIBabc: D-ribose transport via ABC system | ATP [cytosol] + H2O [cytosol] + D-Ribose [extracellular space] -> ADP [cytosol] + H+ [cytosol] + Phosphate [cytosol] + D-Ribose [cytosol] | several | 3.6.3.17 | WP_057826787.1 and WP_057828037.1 | -
RIBFLVt2: Riboflavin transport in via proton symport | H+ [extracellular space] + Riboflavin [extracellular space] -> H+ [cytosol] + Riboflavin [cytosol] | several | - | WP_057827397.1 | -
RNAMtex: Nicotinamide riboside transport into periplasm | N Ribosylnicotinamide C11H15N2O5 [extracellular space] -> N Ribosylnicotinamide C11H15N2O5 [periplasm] | several | - | - | -
RNAMtpp: Nicotinamide riboside transport | N Ribosylnicotinamide C11H15N2O5 [periplasm] -> N Ribosylnicotinamide C11H15N2O5 [cytosol] | several | - | - | -
SALCpts: Salicin transport via PEP:Pyr PTS | Phosphoenolpyruvate [cytosol] + Salicin [extracellular space] -> Pyruvate [cytosol] + Salicin 6-phosphate [cytosol] | several | - | WP_057826730.1 and WP_057826731.1 and WP_057826963.1 | -
SERt2r: L serine reversible transport via proton symport | H+ [extracellular space] + L-Serine [extracellular space] <-> H+ [cytosol] + L-Serine [cytosol] | several | - | WP_057827165.1 or WP_057828050.1 | -
SPMDabc: Spermidine transport via ABC system | ATP [cytosol] + H2O [cytosol] + Spermidine [extracellular space] -> ADP [cytosol] + H+ [cytosol] + Phosphate [cytosol] + Spermidine [cytosol] | several | 3.6.3.31 | - | -
SUCpts: Sucrose transport via PEP:Pyr PTS | Phosphoenolpyruvate [cytosol] + Sucrose [extracellular space] -> Pyruvate [cytosol] + Sucrose 6-phosphate [cytosol] | several | - | WP_057826611.1 or (WP_057826730.1 and WP_057826731.1 and WP_057826963.1) | -
THRt2r: L threonine reversible transport via proton symport | H+ [extracellular space] + L-Threonine [extracellular space] <-> H+ [cytosol] + L-Threonine [cytosol] | several | - | - | -
TRPt2r: L tryptophan reversible transport via proton symport | H+ [extracellular space] + L-Tryptophan [extracellular space] <-> H+ [cytosol] + L-Tryptophan [cytosol] | several | - | - | -
TTDCAt2pp: Tetradecanoate transport via proton symport | H+ [periplasm] + Tetradecanoate (n-C14:0) [periplasm] -> H+ [cytosol] + Tetradecanoate (n-C14:0) [cytosol] | several | - | - | -
TYRt2r: L tyrosine reversible transport via proton symport | H+ [extracellular space] + L-Tyrosine [extracellular space] <-> H+ [cytosol] + L-Tyrosine [cytosol] | several | - | - | -
URAt2: Uracil transport in via proton symport | H+ [extracellular space] + Uracil [extracellular space] -> H+ [cytosol] + Uracil [cytosol] | several | - | WP_057827457.1 | -
URATEt_1: Urate permease | H+ [extracellular space] + Urate [extracellular space] <-> H+ [cytosol] + Urate [cytosol] | several | - | WP_057826983.1 | -
VALt2r: L valine reversible transport via proton symport | H+ [extracellular space] + L-Valine [extracellular space] <-> H+ [cytosol] + L-Valine [cytosol] | several | - | - | -
XANt2: Xanthine transport in via proton symport | H+ [extracellular space] + Xanthine [extracellular space] -> H+ [cytosol] + Xanthine [cytosol] | several | - | WP_057826983.1 | -
ZN2t4: Zinc transport out via antiport | Zinc [cytosol] + H+ [extracellular space] + Potassium [extracellular space] -> H+ [cytosol] + Potassium [cytosol] + Zinc [extracellular space] | several | - | WP_057827485.1 | -
ZNabc: Zinc transport via ABC system | ATP [cytosol] + H2O [cytosol] + Zinc [extracellular space] -> ADP [cytosol] + H+ [cytosol] + Phosphate [cytosol] + Zinc [cytosol] | several | 3.6.3.5 | - | -

Genes: WP_057827133.1, WP_057826730.1, WP_057826731.1, WP_057826963.1, WP_057827121.1, WP_057826653.1, WP_057826654.1, WP_057826655.1, WP_057827095.1, WP_057827132.1, WP_057827165.1, WP_057828050.1, WP_057827012.1, WP_057827588.1, WP_057826596.1, WP_057827029.1, WP_057827173.1, WP_057827255.1, WP_057827256.1, WP_057827257.1, WP_057826597.1, WP_057827233.1, WP_057827188.1, WP_057826787.1, WP_057828037.1, WP_057827397.1, WP_057826611.1, WP_057827457.1, WP_057826983.1, WP_057827485.1